Phosphatidylglycerol biosynthesis in Tetrapyrgos nigripes

Class: Phospholipid metabolism. Proteins placed by automatic annotation (unreviewed entries).

Sub-pathway: phosphatidylglycerol from CDP-diacylglycerol
Step 1 of 2: CDP-diacylglycerol--glycerol-3-phosphate 1-phosphatidyltransferase (EC 2.7.8.5). Genes: D9758_018996 (A0A8H5ES63), D9758_014298 (A0A8H5FF50)
  a CDP-1,2-diacyl-sn-glycerol + sn-glycerol 3-phosphate = a 1,2-diacyl-sn-glycero-3-phospho-(1'-sn-glycero-3'-phosphate) + CMP + H(+) [RHEA:12593]
